Organism: Rattus norvegicus

Receptors in cell-cell communication lists:
Tnfrsf13b: listed by ConnectomeDB2025; inferred from the human pair; PMID 10801128, 10956646
Tnfrsf13c: listed by ConnectomeDB2025; inferred from the human pair; PMID 11509692, 12721620
Tnfrsf17: listed by ConnectomeDB2025; inferred from the human pair; PMID 10801128, 10908663, 10973284

Ligand: Tnfsf13b